Glycolysis in Bradyrhizobium archetypum

Class: Carbohydrate degradation. Proteins placed by automatic annotation (unreviewed entries).

Sub-pathway: D-glyceraldehyde 3-phosphate and glycerone phosphate from D-glucose
Step 2 of 4: glucose-6-phosphate isomerase (EC 5.3.1.9). Genes: tal (HCN50_27605, A0A7Y4H9B9)
  alpha-D-glucose 6-phosphate = beta-D-fructose 6-phosphate [RHEA:11816]
Step 4 of 4: fructose-bisphosphate aldolase (EC 4.1.2.13). Genes: HCN50_06260 (A0A7Y4H1W3), HCN50_11510 (A0A7Y4H3D0), HCN50_11505 (A0A7Y4H3Z0)
  beta-D-fructose 1,6-bisphosphate = D-glyceraldehyde 3-phosphate + dihydroxyacetone phosphate [RHEA:14729]

Sub-pathway: D-glyceraldehyde 3-phosphate from glycerone phosphate
Step 1 of 1: triose-phosphate isomerase (EC 5.3.1.1). Genes: tpiA (HCN50_29160, A0A7Y4H9Q7)
  D-glyceraldehyde 3-phosphate = dihydroxyacetone phosphate [RHEA:18585]

Sub-pathway: pyruvate from D-glyceraldehyde 3-phosphate
Step 2 of 5: phosphoglycerate kinase (EC 2.7.2.3). Genes: pgk (HCN50_11515, A0A7Y4H3A0)
  (2R)-3-phosphoglycerate + ATP = (2R)-3-phospho-glyceroyl phosphate + ADP [RHEA:14801]
Step 3 of 5: phosphoglycerate mutase (2,3-diphosphoglycerate-dependent) (EC 5.4.2.11); phosphoglycerate mutase (2,3-diphosphoglycerate-independent) (EC 5.4.2.12). Genes: gpmA (HCN50_26115, A0A7Y4M523)
  (2R)-2-phosphoglycerate = (2R)-3-phosphoglycerate [RHEA:15901]
Step 4 of 5: phosphopyruvate hydratase (EC 4.2.1.11). Genes: eno (HCN50_29220, A0A7Y4H9Q1)
  (2R)-2-phosphoglycerate = phosphoenolpyruvate + H2O [RHEA:10164]
Step 5 of 5: pyruvate kinase (EC 2.7.1.40). Genes: pyk (HCN50_11855, A0A7Y4H3J2)
  pyruvate + ATP = phosphoenolpyruvate + ADP + H(+) [RHEA:18157]

Not placed at a step:
Other members. Genes: HCN50_05545 (A0A7Y4H1P2)
